# Thiamine metabolism - Pandoraea sputorum
KEGG pathway pspu00730
Organism: Pandoraea sputorum (Prokaryotes > Bacteria > Betaproteobacteria > Pandoraea)
The steps and any description are KEGG's general ones. This genome's genes are matched to them by orthology.
Only part of this genome's gene assignments is listed here.
Class: Metabolism > Metabolism of cofactors and vitamins

## Thiamine biosynthesis, prokaryotes, AIR (+ DXP/glycine) => TMP/TPP (module M00895, partly present)
1) Sulfur-carrier protein => Adenylyl-[sulfur-carrier protein]. Reaction R07459.
2) Adenylyl-[sulfur-carrier protein] => Thiocarboxy-[sulfur-carrier protein]. Reaction R07461.
3) New starting compound: Glycine => Iminoglycine. Glycine + Oxygen <=> Iminoglycine + Hydrogen peroxide (R07463, EC 1.4.3.19). Catalysed by glycine oxidase: NA29_02480.
4) 1-Deoxy-D-xylulose 5-phosphate + Iminoglycine + Thiocarboxy-[sulfur-carrier protein] => 2-[(2R,5Z)-2-Carboxy-4-methylthiazol-5(2H)-ylidene]ethyl phosphate. 1-Deoxy-D-xylulose 5-phosphate + Iminoglycine + Thiocarboxy-[sulfur-carrier protein] <=> 2-[(2R,5Z)-2-Carboxy-4-methylthiazol-5(2H)-ylidene]ethyl phosphate + Sulfur-carrier protein + 2 H2O (R10247, EC 2.8.1.10). Catalysed by thiazole synthase: NA29_02470.
5) 2-[(2R,5Z)-2-Carboxy-4-methylthiazol-5(2H)-ylidene]ethyl phosphate => 2-(2-Carboxy-4-methylthiazol-5-yl)ethyl phosphate. Reaction R09977.
6) New starting compound: Aminoimidazole ribotide => 4-Amino-2-methyl-5-(phosphooxymethyl)pyrimidine. Aminoimidazole ribotide + S-Adenosyl-L-methionine <=> 4-Amino-2-methyl-5-(phosphooxymethyl)pyrimidine + 5'-Deoxyadenosine + L-Methionine + Formate + CO (R03472, EC 4.1.99.17). Catalysed by phosphomethylpyrimidine synthase: NA29_23695.
7) 4-Amino-2-methyl-5-(phosphooxymethyl)pyrimidine => 4-Amino-5-hydroxymethyl-2-methylpyrimidine diphosphate. Reaction R04509.
8) 4-Amino-5-hydroxymethyl-2-methylpyrimidine diphosphate + 2-(2-Carboxy-4-methylthiazol-5-yl)ethyl phosphate => Thiamin monophosphate. 4-Amino-5-hydroxymethyl-2-methylpyrimidine diphosphate + 2-(2-Carboxy-4-methylthiazol-5-yl)ethyl phosphate <=> Thiamin monophosphate + Diphosphate + CO2 (R10712, EC 2.5.1.3). Catalysed by thiamine-phosphate pyrophosphorylase: NA29_25740.
9) Thiamin monophosphate => Thiamin diphosphate. ATP + Thiamin monophosphate <=> ADP + Thiamin diphosphate (R00617, EC 2.7.4.16). Catalysed by thiamine-monophosphate kinase: NA29_01060.

## Further reactions
Thiamin monophosphate => Thiamine. Thiamin monophosphate + H2O <=> Thiamine + Orthophosphate (R02135, EC 3.1.3.100). Catalysed by ribosome biogenesis GTPase / thiamine phosphate phosphatase: NA29_19840.
4-Amino-5-hydroxymethyl-2-methylpyrimidine diphosphate + 4-Methyl-5-(2-phosphooxyethyl)thiazole => Thiamin monophosphate. 4-Amino-5-hydroxymethyl-2-methylpyrimidine diphosphate + 4-Methyl-5-(2-phosphooxyethyl)thiazole <=> Diphosphate + Thiamin monophosphate (R03223, EC 2.5.1.3). Catalysed by thiamine-phosphate pyrophosphorylase: NA29_25740.
Thiamin diphosphate => Thiamin monophosphate. Thiamin diphosphate + H2O <=> Thiamin monophosphate + Orthophosphate (R00615, EC 3.6.1.-). Catalysed by ribosome biogenesis GTPase / thiamine phosphate phosphatase: NA29_19840.
Thiamin diphosphate => Thiamin triphosphate. Thiamin diphosphate + ADP <=> Thiamin triphosphate + AMP (R11319, EC 2.7.4.3). Catalysed by adenylate kinase: NA29_24205.
D-Glyceraldehyde 3-phosphate + Pyruvate => 1-Deoxy-D-xylulose 5-phosphate. Pyruvate + D-Glyceraldehyde 3-phosphate <=> 1-Deoxy-D-xylulose 5-phosphate + CO2 (R05636, EC 2.2.1.7). Catalysed by 1-deoxy-D-xylulose-5-phosphate synthase: NA29_21005.
[Enzyme]-cysteine + L-Cysteine => [Enzyme]-S-sulfanylcysteine. [Enzyme]-cysteine + L-Cysteine <=> [Enzyme]-S-sulfanylcysteine + L-Alanine (R07460, EC 2.8.1.7). Catalysed by cysteine desulfurase: NA29_05930, NA29_19500.
